Protein modification > phosphorylation > STE protein kinase superfamily > protein kinase (MAP3K-WNK)
Durio zibethinus, MapMan bin assignment (PLAZA 5.0)

Identifier: 18.4.2.4
Parent bin: Protein modification > phosphorylation > STE protein kinase superfamily

Genes assigned to this bin (18):
- Duzib068G0685
- Duzib068G1170
- Duzib084G0882
- Duzib128G1903
- Duzib133G1502
- Duzib138G0309
- Duzib147G1536
- Duzib151G0110
- Duzib151G0882
- Duzib177G0354
- Duzib187G0920
- Duzib205G0206
- Duzib205G0630
- Duzib211G0490
- Duzib212G0128
- Duzib213G0659
- Duzib268G0129
- Duzib268G1290
